Organism: Vaccinium macrocarpon
Source: MapMan bin assignment (PLAZA 5.0)

Bacterial elicitor (12):
vmacro19918 vmacro12910 vmacro03069 vmacro14515 vmacro03068 vmacro08651 vmacro04780 vmacro01811 vmacro07174 vmacro14514 vmacro07284 vmacro19917

Fungal elicitor (11):
vmacro02325, vmacro05945, vmacro09290, vmacro09291, vmacro09346, vmacro09351, vmacro15252, vmacro16088, vmacro17283, vmacro17289, vmacro20075

MapMan bin: External stimuli response > pathogen > pattern-triggered immunity (PTI) network
Identifier: 26.9.1
Parent bin: External stimuli response > pathogen
Child terms with annotated genes: External stimuli response > pathogen > pattern-triggered immunity (PTI) network > bacterial elicitor response (12); External stimuli response > pathogen > pattern-triggered immunity (PTI) network > fungal elicitor response (11)
